Pathway: Base excision repair - Vibrio fluvialis
KEGG pathway vfl03410
Organism: Vibrio fluvialis (Prokaryotes > Bacteria > other Gammaproteobacteria > Vibrio)
Projected from a reference pathway through KEGG orthologs, so not all of it need apply to this organism.
Class: Genetic Information Processing > Replication and repair

Base excision repair (BER) is the predominant DNA damage repair pathway for the processing of small base lesions, derived from oxidation and alkylation damages. BER is normally defined as DNA repair initiated by lesion-specific DNA glycosylases and completed by either of the two sub-pathways: short-patch BER where only one nucleotide is replaced and long-patch BER where 2-13 nucleotides are replaced. Each sub-pathway of BER relies on the formation of protein complexes that assemble at the site of the DNA lesion and facilitate repair in a coordinated fashion. This process of complex formation appears to provide an increase in specificity and efficiency to the BER pathway, thereby facilitating the maintenance of genome integrity by preventing the accumulation of highly toxic repair intermediates.

Genes
- AL536_00415: DNA-3-methyladenine glycosylase 2 family protein [K13529; EC 3.2.2.21]
- AL536_08195: single-stranded-DNA-specific exonuclease [K07462; EC 3.1.-.-]
- AL536_12345: DNA-3-methyladenine glycosylase I [K01246; EC 3.2.2.20]
- AL536_15225: exodeoxyribonuclease III [K01142; EC 3.1.11.2]
- AL536_16140: endonuclease III [K10773; EC 3.2.2.-, 4.2.99.18]
- ligA (AL536_16340): NAD-dependent DNA ligase LigA [K01972; EC 6.5.1.2]
- AL536_17655: uracil-DNA glycosylase [K03648; EC 3.2.2.27]
- AL536_17660: deoxyribonuclease IV [K01151; EC 3.1.21.2]
- AL536_18490: DNA-3-methyladenine glycosylase 2 family protein [K01247; EC 3.2.2.21]
- AL536_18505: adenine DNA glycosylase [K03575; EC 3.2.2.31]
- AL536_19730: bifunctional DNA-formamidopyrimidine glycosylase/DNA-(apurinic or apyrimidinic site) lyase [K10563; EC 3.2.2.23, 4.2.99.18]
- AL536_20700: DNA polymerase I [K02335; EC 2.7.7.7]
